IMP biosynthesis via salvage pathway in Kibdelosporangium phytohabitans

Class: Purine metabolism. Proteins placed by automatic annotation (unreviewed entries).

Sub-pathway: IMP from hypoxanthine
Step 1 of 1: hypoxanthine phosphoribosyltransferase (EC 2.4.2.8). Genes: AOZ06_02185 (A0A0N9HUT2)
  IMP + diphosphate = hypoxanthine + 5-phospho-alpha-D-ribose 1-diphosphate [RHEA:17973]
  GMP + diphosphate = guanine + 5-phospho-alpha-D-ribose 1-diphosphate [RHEA:25424]
